Organism: Prunus persica

Inferred computationally, by protein orthology, from the curated rice pathway; names of forms and residue numbers follow that pathway's proteins.

Steps:

Step 1. Conversion of Glu-6P into Inositol-3P
Reaction: Glc6P => I3P
Takes place in: cytosol
Catalyst: LOC18774523, inositol-3-phosphate synthase activity (EC 5.5.1.4)
Where:
  Glc6P = D-glucopyranose 6-phosphate
  I3P = 1D-myo-inositol 3-phosphate

Members (1): LOC18774523

These steps make up the pathway: Myo-inositol biosynthesis
Plant Reactome R-PPE-1119378; GO: inositol biosynthetic process (GO:0006021)

Parent pathway: Secondary metabolism